One subsystem of EMBL GEMs Buchnera aphidicola str APS Acyrthosiphon pisum, a genome-scale metabolic model of Buchnera aphidicola str APS Acyrthosiphon pisum: 59 reactions and 19 genes.
The model file names no subsystems; reactions are grouped by the subsystem or pathway that their identifiers have in BiGG, VMH, KEGG or MetaCyc, so a group may be only a fragment of its pathway.

1. 2',3'-cyclic-nucleotide phosphodiesterase (UMP) (periplasm), EC 3.1.4.16
   2',3'-Cyclic UMP + H2O → 3'-UMP + H+  (periplasm)

2. 2',3'-cyclic-nucleotide phosphodiesterase (CMP) (periplasm), EC 3.1.4.16
   2',3'-Cyclic CMP + H2O → 3'-cmp + H+  (periplasm)

3. 2',3'-cyclic-nucleotide phosphodiesterase (AMP) (periplasm), EC 3.1.4.16
   2',3'-Cyclic AMP + H2O → 3'-AMP + H+  (periplasm)

4. 2',3'-cyclic-nucleotide phosphodiesterase (GMP) (periplasm), EC 3.1.4.16
   2',3'-Cyclic GMP + H2O → 3'-GMP + H+  (periplasm)

5. Adenosine deaminase, EC 3.5.4.4
   Adenosine + H+ + H2O → Inosine + Ammonium  (cytosol)

6. Purine-nucleoside phosphorylase (Inosine), EC 2.4.2.15
   Inosine + Phosphate ⇌ Hypoxanthine + Alpha-D-Ribose 1-phosphate  (cytosol)
   Genes: NP_240347.1

7. Hypoxanthine phosphoribosyltransferase (Hypoxanthine), EC 2.4.2.8
   Hypoxanthine + 5-Phospho-alpha-D-ribose 1-diphosphate → IMP + Diphosphate  (cytosol)
   Genes: NP_240026.1 or NP_240075.2

8. Purine-nucleoside phosphorylase (Deoxyinosine), EC 2.4.2.4
   Deoxyinosine + Phosphate ⇌ 2-Deoxy-D-ribose 1-phosphate + Hypoxanthine  (cytosol)
   Genes: NP_240347.1

9. Deoxyuridine phosphorylase, EC 2.4.2.4
   Deoxyuridine + Phosphate ⇌ 2-Deoxy-D-ribose 1-phosphate + Uracil  (cytosol)
   Genes: NP_240347.1

10. Purine-nucleoside phosphorylase (Deoxyadenosine), EC 2.4.2.1
   Deoxyadenosine + Phosphate ⇌ 2-Deoxy-D-ribose 1-phosphate + Adenine  (cytosol)
   Genes: NP_240347.1

11. Purine-nucleoside phosphorylase (Deoxyguanosine), EC 2.4.2.4
   Deoxyguanosine + Phosphate ⇌ 2-Deoxy-D-ribose 1-phosphate + Guanine  (cytosol)
   Genes: NP_240347.1

12. Guanine phosphoribosyltransferase, EC 2.4.2.8
   Guanine + 5-Phospho-alpha-D-ribose 1-diphosphate → GMP + Diphosphate  (cytosol)
   Genes: NP_240026.1 or NP_240075.2

13. Guanylate kinase (GMP:ATP), EC 2.7.4.8
   ATP + GMP ⇌ ADP + GDP  (cytosol)
   Genes: NP_240246.1

14. Purine-nucleoside phosphorylase (Guanosine), EC 2.4.2.15
   Guanosine + Phosphate ⇌ Guanine + Alpha-D-Ribose 1-phosphate  (cytosol)
   Genes: NP_240347.1

15. Purine-nucleoside phosphorylase (Adenosine), EC 2.4.2.1
   Adenosine + Phosphate ⇌ Adenine + Alpha-D-Ribose 1-phosphate  (cytosol)
   Genes: NP_240347.1

16. Purine-nucleoside phosphorylase (Xanthosine), EC 2.4.2.1
   Phosphate + Xanthosine ⇌ Alpha-D-Ribose 1-phosphate + Xanthine  (cytosol)
   Genes: NP_240347.1

17. Adenylate kinase, EC 2.7.4.3
   AMP + ATP ⇌ 2 ADP  (cytosol)
   Genes: NP_240295.1

18. Adentylate kinase (GTP), EC 2.7.4.4
   AMP + GTP ⇌ ADP + GDP  (cytosol)
   Genes: NP_240295.1

19. Adentylate kinase (ITP)
   AMP + ITP ⇌ ADP + IDP  (cytosol)
   Genes: NP_240295.1

20. Adenosine kinase, EC 2.7.1.74
   Adenosine + ATP → ADP + AMP + H+  (cytosol)
   Genes: NP_240295.1

21. Ap4A synthetase, EC 2.7.7
   2 ATP + H+ → P1,P4-Bis(5'-adenosyl) tetraphosphate + Diphosphate  (cytosol)
   Genes: NP_240249.1

22. Ap4A hydrolase, EC 3.6.1.41
   P1,P4-Bis(5'-adenosyl) tetraphosphate + H2O → 2 ADP + 2 H+  (cytosol)
   Genes: NP_239974.1

23. Cytosine deaminase, EC 3.5.4.1
   Cytosine + H+ + H2O → Ammonium + Uracil  (cytosol)
   Genes: NP_240079.1

24. Cytidine kinase (GTP), EC 2.7.1.48
   Cytidine + GTP → CMP + GDP + H+  (cytosol)

25. Cytidylate kinase (dCMP), EC 2.7.4.25
   ATP + DCMP ⇌ ADP + DCDP  (cytosol)

26. Nucleoside-diphosphate kinase (ATP:dCDP), EC 2.7.4.6
   ATP + DCDP ⇌ ADP + DCTP  (cytosol)
   Genes: NP_240295.1

27. DCTP deaminase, EC 3.5.4.13
   DCTP + H+ + H2O → DUTP + Ammonium  (cytosol)
   Genes: NP_239941.2

28. DUTP diphosphatase, EC 3.6.1.23
   DUTP + H2O → DUMP + H+ + Diphosphate  (cytosol)
   Genes: NP_240364.1

29. Thymidylate synthase, EC 2.1.1.45
   DUMP + 5,10-Methylenetetrahydrofolate → 7,8-Dihydrofolate + DTMP  (cytosol)
   Genes: NP_240252.1

30. DTMP kinase, EC 2.7.4.9
   ATP + DTMP ⇌ ADP + DTDP  (cytosol)
   Genes: NP_240171.1

31. Nucleoside-diphosphate kinase (ATP:dTDP), EC 2.7.4.6
   ATP + DTDP ⇌ ADP + DTTP  (cytosol)
   Genes: NP_240295.1

32. Uridylate kinase (dUMP), EC 2.7.4.9
   ATP + DUMP ⇌ ADP + DUDP  (cytosol)
   Genes: NP_240062.1

33. Nucleoside-diphosphate kinase (ATP:dUDP), EC 2.7.4.6
   ATP + DUDP ⇌ ADP + DUTP  (cytosol)
   Genes: NP_240295.1

34. Deoxyadenylate kinase, EC 2.7.4.3
   ATP + DAMP ⇌ ADP + DADP  (cytosol)
   Genes: NP_239898.1 or NP_240295.1

35. Nucleoside-diphosphate kinase (ATP:dADP), EC 2.7.4.6
   ATP + DADP ⇌ ADP + DATP  (cytosol)
   Genes: NP_240295.1

36. Deoxyuridine kinase (ATP:Deoxyuridine), EC 2.7.1.21
   ATP + Deoxyuridine → ADP + DUMP + H+  (cytosol)

37. Guanosine kinase, EC 2.7.1.73
   ATP + Guanosine → ADP + GMP + H+  (cytosol)

38. Nucleoside-diphosphate kinase (ATP:GDP), EC 2.7.4.6
   ATP + GDP ⇌ ADP + GTP  (cytosol)
   Genes: NP_240295.1

39. Nucleoside-diphosphate kinase (ATP:UDP), EC 2.7.4.6
   ATP + UDP ⇌ ADP + UTP  (cytosol)
   Genes: NP_240295.1

40. Nucleoside-diphosphate kinase (ATP:CDP), EC 2.7.4.6
   ATP + CDP ⇌ ADP + CTP  (cytosol)
   Genes: NP_240295.1

41. Nicotinate-nucleotide adenylyltransferase, EC 2.7.7.18
   ATP + H+ + Nicotinate D-ribonucleotide ⇌ Deamino-NAD+ + Diphosphate  (cytosol)
   Genes: NP_240258.1

42. 5'-nucleotidase (XMP), EC 3.1.3.5
   H2O + Xanthosine 5'-phosphate → Phosphate + Xanthosine  (periplasm)

43. 5'-nucleotidase (dIMP) (periplasm)
   DIMP + H2O → Deoxyinosine + Phosphate  (periplasm)

44. 5'-nucleotidase (dTMP), EC 3.1.3.89
   DTMP + H2O → Phosphate + Thymidine  (periplasm)

45. 5'-nucleotidase (dAMP), EC 3.1.3.89
   DAMP + H2O → Deoxyadenosine + Phosphate  (cytosol)

46. Deoxyadenosine deaminase, EC 3.5.4.4
   Deoxyadenosine + H+ + H2O → Deoxyinosine + Ammonium  (cytosol)

47. 5'-nucleotidase (dGMP), EC 3.1.3.89
   DGMP + H2O → Deoxyguanosine + Phosphate  (periplasm)

48. 5'-nucleotidase (GMP), EC 3.1.3.5
   GMP + H2O → Guanosine + Phosphate  (periplasm)

49. Nucleoside-triphosphatase (GTP) (periplasm), EC 3.6.5.6
   GTP + H2O → GDP + H+ + Phosphate  (periplasm)

50. Nucleoside triphosphate pyrophosphorylase (gtp), EC 3.6.1.8
   GTP + H2O → GMP + H+ + Diphosphate  (cytosol)
   Genes: NP_240033.1

51. Ribonucleoside-diphosphate reductase (ADP), EC 1.17.4.1
   ADP + Reduced thioredoxin → DADP + H2O + Oxidized thioredoxin  (cytosol)
   Genes: NP_240396.1 or (NP_240009.1 and NP_240010.1) or (NP_240009.1 and NP_240010.1 and NP_240396.1)

52. Ribonucleoside-diphosphate reductase (GDP), EC 1.17.4.1
   GDP + Reduced thioredoxin → DGDP + H2O + Oxidized thioredoxin  (cytosol)
   Genes: NP_240396.1 or (NP_240009.1 and NP_240010.1) or (NP_240009.1 and NP_240010.1 and NP_240396.1)

53. Deoxyguanylate kinase (dGMP:ATP), EC 2.7.4.8
   ATP + DGMP ⇌ ADP + DGDP  (cytosol)
   Genes: NP_240246.1

54. Nucleoside-diphosphate kinase (ATP:dGDP), EC 2.7.4.6
   ATP + DGDP ⇌ ADP + DGTP  (cytosol)
   Genes: NP_240295.1

55. Nucleoside triphosphate pyrophosphorylase (dgtp), EC 3.6.1.19
   DGTP + H2O → DGMP + H+ + Diphosphate  (cytosol)
   Genes: NP_240033.1

56. Ribonucleoside-diphosphate reductase (CDP), EC 1.17.4.1
   CDP + Reduced thioredoxin → DCDP + H2O + Oxidized thioredoxin  (cytosol)
   Genes: NP_240396.1 or (NP_240009.1 and NP_240010.1) or (NP_240009.1 and NP_240010.1 and NP_240396.1)

57. Ribonucleoside-diphosphate reductase (UDP), EC 1.17.4.1
   Reduced thioredoxin + UDP → DUDP + H2O + Oxidized thioredoxin  (cytosol)
   Genes: NP_240396.1 or (NP_240009.1 and NP_240010.1) or (NP_240009.1 and NP_240010.1 and NP_240396.1)

58. Ribonucleoside-triphosphate reductase (ATP) (flavodoxin)
   ATP + Flavodoxin (reduced) - obsolete → DATP + H2O + Flavodoxin (oxidized) - obsolete  (cytosol)

59. UMP kinase, EC 2.7.4.4
   ATP + UMP ⇌ ADP + UDP  (cytosol)
   Genes: NP_240062.1

Genes: NP_240295.1, NP_239974.1, NP_240249.1, NP_240079.1, NP_239898.1, NP_239941.2, NP_240246.1, NP_240171.1, NP_240347.1, NP_240364.1, NP_240026.1, NP_240075.2, NP_240258.1, NP_240033.1, NP_240396.1, NP_240009.1, NP_240010.1, NP_240252.1, NP_240062.1

Subsystem: Nucleotide Salvage Pathway